Organism: Flavobacterium bizetiae. Proteins placed by automatic annotation (unreviewed entries).

Sub-pathway: protoheme from protoporphyrin-IX
Step 1 of 1: protoporphyrin ferrochelatase (EC 4.98.1.1); coproporphyrin ferrochelatase (EC 4.99.1.9). Genes: hemH_1 (FLA105534_00185, A0A6J4G6K2), hemH_2 (FLA105534_04396, A0A6J4GVX8)
  heme b + 2 H(+) = protoporphyrin IX + Fe(2+) [RHEA:22584]
  Fe-coproporphyrin III + 2 H(+) = coproporphyrin III + Fe(2+) [RHEA:49572]

Pathway: protoheme biosynthesis (porphyrin-containing compound metabolism) in Flavobacterium bizetiae.
